Ascorbate and aldarate metabolism - Crystallibacter crystallopoietes
KEGG pathway acry00053
Organism: Crystallibacter crystallopoietes (Prokaryotes > Bacteria > Actinomycetota > Crystallibacter)
Genes are placed on KEGG's reference pathway by orthology. The organism may not use every step.
Class: Metabolism > Carbohydrate metabolism

Reactions
  UDP-glucose => UDP-glucuronate. UDP-glucose + H2O + 2 NAD+ <=> UDP-glucuronate + 2 NADH + 2 H+ (R00286, EC 1.1.1.22). Catalysed by UDPglucose 6-dehydrogenase: AC20117_15815.
  D-Glucuronolactone <=> D-Glucarate. D-Glucuronolactone + NAD+ + 2 H2O <=> D-Glucarate + NADH + H+ (R02957, EC 1.2.1.3). Catalysed by aldehyde dehydrogenase (NAD+): AC20117_09985.
  D-Glucarate <=> 5-Dehydro-4-deoxy-D-glucarate. D-Glucarate <=> 5-Dehydro-4-deoxy-D-glucarate + H2O (R02752, EC 4.2.1.40). Catalysed by glucarate dehydratase: AC20117_03745, gudD (AC20117_05455).
  5-Dehydro-4-deoxy-D-glucarate <=> 2,5-Dioxopentanoate. 5-Dehydro-4-deoxy-D-glucarate <=> 2,5-Dioxopentanoate + H2O + CO2 (R02279, EC 4.2.1.41). Catalysed by 5-dehydro-4-deoxyglucarate dehydratase: AC20117_03740, AC20117_05445.
  2,5-Dioxopentanoate <=> 2-Oxoglutarate. 2,5-Dioxopentanoate + NADP+ + H2O <=> 2-Oxoglutarate + NADPH + H+ (R00264, EC 1.2.1.26, 1.2.1.3). Catalysed by aldehyde dehydrogenase (NAD+): AC20117_09985; 2,5-dioxopentanoate dehydrogenase: AC20117_05450.
  D-Glucarate <=> 2-Dehydro-3-deoxy-D-glucarate. D-Glucarate <=> 2-Dehydro-3-deoxy-D-glucarate + H2O (R08056, EC 4.2.1.40). Catalysed by glucarate dehydratase: AC20117_03745, gudD.
  D-Galactarate <=> 5-Dehydro-4-deoxy-D-glucarate. D-Galactarate <=> 5-Dehydro-4-deoxy-D-glucarate + H2O (R05608, EC 4.2.1.42). Catalysed by L-talarate/galactarate dehydratase: AC20117_05410.
